Phosphonate and phosphinate metabolism - Acinetobacter pittii
KEGG pathway acc00440
Organism: Acinetobacter pittii (Prokaryotes > Bacteria > other Gammaproteobacteria > Acinetobacter)
The steps and any description are KEGG's general ones. This genome's genes are matched to them by orthology.
Class: Metabolism > Metabolism of other amino acids

Natural products containing carbon-phosphorous bonds, so-called C-P compounds, are derivatives of phosphonate and phosphinate with substitution of alkyl group for hydrogen of phosphorus-hydrogen bonds. C-P compounds have been found in many organisms, but only protists and bacteria, mostly Actinobacteria, have biosynthetic capacity. A common reaction in the biosynthetic pathway is C-P bond forming reaction from phosphoenolpyruvate (PEP) to phosphonopyruvate (PnPy) catalyzed by PEP phosphomutase. 2-Aminoethylphosphonate (AEP) is the most abundant C-P compound in the natural world. AEP derivatives include phosphonoprotein, phosphonoglycan, and phosphonolipid. Other known C-P compounds are bioactive substances used in medicine (antibiotics) and agriculture (herbicide) such as fosfomycin, FR-33289, rhizocticin, and bialaphos.

## Reactions
  Phosphonoacetaldehyde => Acetaldehyde. Phosphonoacetaldehyde + H2O <=> Acetaldehyde + Orthophosphate (R00747, EC 3.11.1.1). Catalysed by phosphonoacetaldehyde hydrolase: phnX (BDGL_000723).
  2-Aminoethylphosphonate => Phosphonoacetaldehyde. 2-Aminoethylphosphonate + Pyruvate <=> Phosphonoacetaldehyde + L-Alanine (R04152, EC 2.6.1.37). Catalysed by 2-aminoethylphosphonate-pyruvate transaminase: phnW (BDGL_000722).

## Compounds on the reference map, across all species
Pyruvate; Acetate; Glycine; Formate; Phosphoenolpyruvate; Acetaldehyde; D-Ribose 5-phosphate; D-Ribose 1,5-bisphosphate; Methane; 3-Phosphonopyruvate; Phosphonoacetaldehyde; 2-Aminoethylphosphonate; L-Phosphinothricin; 2-Amino-3-phosphonopropanoate; CMP-2-aminoethylphosphonate; CMP-N-trimethyl-2-aminoethylphosphonate; Diacylglyceryl-2-aminoethylphosphonate; Diacylglyceryl-N-trimethyl-2-aminoethylphosphonate; Lipophosphonoglycan; (2-Amino-1-hydroxyethyl)phosphonate; N-Monomethyl-2-aminoethylphosphonate; N-Dimethyl-2-aminoethylphosphonate; Ceramide 2-aminoethylphosphonate; Phosphonoacetate; Ciliatocholate; 1-Carboxyvinyl carboxyphosphonate; 3-(Hydrohydroxyphosphoryl)pyruvate; 2-Hydroxyethylphosphonate; Hydroxymethylphosphonate; Phosphonoformate; Bialaphos; N-Trimethyl-2-aminoethylphosphonate; Rhizocticin B; 2-Oxo-4-phosphonobutanoate; FR 900098; Formylphosphonate; Rhizocticin A; Phosphonoformyl-CMP; 2-Phosphinomethylmalate; Deamino-alpha-keto-demethylphosphinothricin; N-Acetyldemethylphosphinothricin; N-Acetyldemethylphosphinothricin tripeptide; N-Acetylbialaphos; N-Acetylphosphinothricin; Rhizocticin C; Rhizocticin D; Demethylphosphinothricin; Methylphosphonate; alpha-D-Ribose 1-methylphosphonate 5-triphosphate; alpha-D-Ribose 1-methylphosphonate 5-phosphate; alpha-D-Ribose 1,2-cyclic phosphate 5-phosphate; D-Ribose 2,5-bisphosphate; 3-Phosphinomethylmalate; 2-Acetamidoethylphosphonate; N-Ethylacetamide; (R)-2-(Phosphonomethyl)malate

## Related pathways
  Glycolysis / Gluconeogenesis; Pentose phosphate pathway; Glycine, serine and threonine metabolism
